Organism: Gossypium hirsutum
Source: MapMan bin assignment (PLAZA 5.0)

Genes assigned to this bin (4):
Gohir.D02G227000, Gohir.A03G205700, Gohir.D07G042000, Gohir.A07G037900

MapMan bin: Protein biosynthesis > organelle machinery > translation initiation > initiation factor (IF-3)
Identifier: 17.7.3.4
Parent bin: Protein biosynthesis > organelle machinery > translation initiation
